Organism: Lotus japonicus
Source: MapMan bin assignment (PLAZA 5.0)

De novo (3):
Lj1g0001762, Lj6g0026768, Lj2g0022271

Salvage (2):
Lj1g0017915, Lj1g0006712

MapMan bin: Carbohydrate metabolism > nucleotide sugar biosynthesis > GDP-L-fucose biosynthesis
Identifier: 3.13.2
Parent bin: Carbohydrate metabolism > nucleotide sugar biosynthesis
Child terms with annotated genes: Carbohydrate metabolism > nucleotide sugar biosynthesis > GDP-L-fucose biosynthesis > de novo biosynthesis (3); Carbohydrate metabolism > nucleotide sugar biosynthesis > GDP-L-fucose biosynthesis > salvage biosynthesis (2)
